A KEGG organism pathway
Organism: Gossypium arboreum (tree cotton) (Eukaryotes > Plants > Eudicots > Mallow family)
The steps and any description are KEGG's general ones. This genome's genes are matched to them by orthology.

[Reaction sequence 1]
(1) Pyruvate => (S)-2-Acetolactate. (S)-2-Acetolactate + CO2 <=> 2 Pyruvate (R00226, EC 2.2.1.6). Catalysed by acetolactate synthase I/II/III large subunit: 108476256, 108489300; acetolactate synthase I/III small subunit: 108461551, 108474490, 108486967.
(2) (S)-2-Acetolactate <=> 3-Hydroxy-3-methyl-2-oxobutanoic acid (R05071, EC 1.1.1.86). Catalysed by ketol-acid reductoisomerase: 108484082, 108486434, 108489056.
(3) 3-Hydroxy-3-methyl-2-oxobutanoic acid <=> (R)-2,3-Dihydroxy-3-methylbutanoate. (R)-2,3-Dihydroxy-3-methylbutanoate + NADP+ <=> 3-Hydroxy-3-methyl-2-oxobutanoic acid + NADPH + H+ (R04440, EC 1.1.1.86). Catalysed by ketol-acid reductoisomerase: 108484082, 108486434, 108489056.
- Alternative to steps 2-3: (S)-2-Acetolactate => (R)-2,3-Dihydroxy-3-methylbutanoate. (R)-2,3-Dihydroxy-3-methylbutanoate + NADP+ <=> (S)-2-Acetolactate + NADPH + H+ (R04439, EC 1.1.1.86). Catalysed by ketol-acid reductoisomerase: 108484082, 108486434, 108489056.
(4) (R)-2,3-Dihydroxy-3-methylbutanoate => 3-Methyl-2-oxobutanoic acid. (R)-2,3-Dihydroxy-3-methylbutanoate <=> 3-Methyl-2-oxobutanoic acid + H2O (R04441, EC 4.2.1.9). Catalysed by dihydroxy-acid dehydratase: 108476240, 108489678.
(5) 3-Methyl-2-oxobutanoic acid => L-Valine. L-Valine + 2-Oxoglutarate <=> 3-Methyl-2-oxobutanoic acid + L-Glutamate (R01214, EC 2.6.1.42). Catalysed by branched-chain amino acid aminotransferase: 108450202, 108451871, 108466586, 108466951, 108473742, 108475731, 108484743.
(6) New starting compound: 2-Oxobutanoate => (S)-2-Aceto-2-hydroxybutanoate. Pyruvate + 2-Oxobutanoate <=> (S)-2-Aceto-2-hydroxybutanoate + CO2 (R08648, EC 2.2.1.6). Catalysed by acetolactate synthase I/II/III large subunit: 108476256, 108489300; acetolactate synthase I/III small subunit: 108461551, 108474490, 108486967.
(7) (S)-2-Aceto-2-hydroxybutanoate <=> (R)-3-Hydroxy-3-methyl-2-oxopentanoate (R05069, EC 1.1.1.86). Catalysed by ketol-acid reductoisomerase: 108484082, 108486434, 108489056.
(8) (R)-3-Hydroxy-3-methyl-2-oxopentanoate <=> (R)-2,3-Dihydroxy-3-methylpentanoate. (R)-2,3-Dihydroxy-3-methylpentanoate + NADP+ <=> (R)-3-Hydroxy-3-methyl-2-oxopentanoate + NADPH + H+ (R05068, EC 1.1.1.86). Catalysed by ketol-acid reductoisomerase: 108484082, 108486434, 108489056.
(9) (R)-2,3-Dihydroxy-3-methylpentanoate => (S)-3-Methyl-2-oxopentanoic acid. (R)-2,3-Dihydroxy-3-methylpentanoate <=> (S)-3-Methyl-2-oxopentanoic acid + H2O (R05070, EC 4.2.1.9). Catalysed by dihydroxy-acid dehydratase: 108476240, 108489678.
(10) (S)-3-Methyl-2-oxopentanoic acid => L-Isoleucine. L-Isoleucine + 2-Oxoglutarate <=> (S)-3-Methyl-2-oxopentanoic acid + L-Glutamate (R02199, EC 2.6.1.42). Catalysed by branched-chain amino acid aminotransferase: 108450202, 108451871, 108466586, 108466951, 108473742, 108475731, 108484743.

[Reaction sequence 2]
(1) 3-Methyl-2-oxobutanoic acid + Acetyl-CoA => alpha-Isopropylmalate. alpha-Isopropylmalate + CoA <=> Acetyl-CoA + 3-Methyl-2-oxobutanoic acid + H2O (R01213, EC 2.3.3.13). Catalysed by 2-isopropylmalate synthase: 108450524, 108489254.
(2) alpha-Isopropylmalate <=> (2R,3S)-3-Isopropylmalate. alpha-Isopropylmalate <=> 2-Isopropylmaleate + H2O (R03968, EC 4.2.1.33). Catalysed by 3-isopropylmalate/(R)-2-methylmalate dehydratase large subunit: 108457374, 108457512, 108457514; 3-isopropylmalate/(R)-2-methylmalate dehydratase small subunit: 108474258, 108474648. Then: (2R,3S)-3-Isopropylmalate <=> 2-Isopropylmaleate + H2O (R04001, EC 4.2.1.33). Catalysed by 3-isopropylmalate/(R)-2-methylmalate dehydratase large subunit: 108457374, 108457512, 108457514; 3-isopropylmalate/(R)-2-methylmalate dehydratase small subunit: 108474258, 108474648.
(3) (2R,3S)-3-Isopropylmalate => 4-Methyl-2-oxopentanoate. (2R,3S)-3-Isopropylmalate + NAD+ <=> (2S)-2-Isopropyl-3-oxosuccinate + NADH + H+ (R04426, EC 1.1.1.85). Catalysed by 3-isopropylmalate dehydrogenase: 108489575. Then: 4-Methyl-2-oxopentanoate + CO2 <=> (2S)-2-Isopropyl-3-oxosuccinate (R01652). Non-enzymatic.

[Reaction sequence 3 (genes listed for only part of it)]
(1) Pyruvate => (R)-2-Methylmalate. Reaction R07399. No gene is listed for this step.
(2) (R)-2-Methylmalate => 2-Methylmaleate. (R)-2-Methylmalate <=> 2-Methylmaleate + H2O (R03896, EC 4.2.1.35). Catalysed by 3-isopropylmalate/(R)-2-methylmalate dehydratase large subunit: 108457374, 108457512, 108457514; 3-isopropylmalate/(R)-2-methylmalate dehydratase small subunit: 108474258, 108474648.
(3) 2-Methylmaleate => D-erythro-3-Methylmalate. 2-Methylmaleate + H2O <=> D-erythro-3-Methylmalate (R03898, EC 4.2.1.35). Catalysed by 3-isopropylmalate/(R)-2-methylmalate dehydratase large subunit: 108457374, 108457512, 108457514; 3-isopropylmalate/(R)-2-methylmalate dehydratase small subunit: 108474258, 108474648.
(4) D-erythro-3-Methylmalate => 2-Oxobutanoate. 2-Oxobutanoate + CO2 + NADH + H+ <=> D-erythro-3-Methylmalate + NAD+ (R00994, EC 1.1.1.85). Catalysed by 3-isopropylmalate dehydrogenase: 108489575.

[Further reactions]
- L-Threonine => 2-Oxobutanoate. L-Threonine <=> 2-Oxobutanoate + Ammonia (R00996, EC 4.3.1.19). Catalysed by threonine dehydratase: 108454355, 108460718.
- L-Leucine <=> 4-Methyl-2-oxopentanoate. L-Leucine + 2-Oxoglutarate <=> 4-Methyl-2-oxopentanoate + L-Glutamate (R01090, EC 2.6.1.42). Catalysed by branched-chain amino acid aminotransferase: 108450202, 108451871, 108466586, 108466951, 108473742, 108475731, 108484743.

The pathway described above: Valine, leucine and isoleucine biosynthesis - Gossypium arboreum (tree cotton)
KEGG pathway gab00290
Class: Metabolism > Amino acid metabolism

[Modules complete in this genome]
- Valine/isoleucine biosynthesis, pyruvate => valine / 2-oxobutanoate => isoleucine (M00019)
- Isoleucine biosynthesis, threonine => 2-oxobutanoate => isoleucine (M00570)
- Leucine biosynthesis, 2-oxoisovalerate => 2-oxoisocaproate (M00432)
